AGORA2 Clostridium asparagiforme DSM 15981: Pyrimidine synthesis
Organism: Clostridium asparagiforme DSM 15981
12 reactions and 21 genes.

1. Carbamoyl-Phosphate Synthase (Glutamine-Hydrolysing), EC 6.3.5.5
   2 ATP + L-glutamine + Water + Bicarbonate → 2 ADP + Carbamoyl phosphate + L-glutamate + 2 proton + hydrogenphosphate  (cytosol)
   Genes: 518636.5.1320_1.peg or 518636.5.5599_4.peg
   Rhea 18636; KEGG R00575; MetaNetX MNXR96485

2. aspartate carbamoyltransferase, EC 2.1.3.2
   L-aspartate + Carbamoyl phosphate → N-Carbamoyl-L-aspartate + proton + hydrogenphosphate  (cytosol)
   Genes: 518636.5.4477_5.peg
   Rhea 20016; KEGG R01397; MetaNetX MNXR96080

3. Dihydroorotase, EC 3.5.2.3
   (S)-dihydroorotate + Water ⇌ N-Carbamoyl-L-aspartate + proton  (cytosol)
   Genes: 518636.5.3185_6.peg or 518636.5.5222_6.peg
   Rhea 24299; KEGG R01993; MetaNetX MNXR97428

4. CTP Synthase (Glutamine), EC 6.3.4.2
   ATP + L-glutamine + Water + UTP → ADP + CTP + L-glutamate + 2 proton + hydrogenphosphate  (cytosol)
   Genes: 518636.5.1302_19.peg
   Rhea 26429; KEGG R00573; MetaNetX MNXR96945

5. Fumarate dependent DHORD, EC 1.3.98.1
   (S)-dihydroorotate + Fumarate → Orotate + Succinate  (cytosol)
   Genes: 518636.5.850_9.peg

6. Orotidine-5-phosphate pyrophosphate phosphoribosyltransferase, EC 2.4.2.10
   Orotate + 5-Phospho-alpha-D-ribose 1-diphosphate → Orotidine 5-phosphate + Diphosphate  (cytosol)
   Genes: 518636.5.2802_13.peg
   MetaNetX MNXR69599

7. Orotidine-5-Phosphate Decarboxylase, EC 4.1.1.23
   proton + Orotidine 5-phosphate → Carbon dioxide + UMP  (cytosol)
   Genes: 518636.5.2805_14.peg
   Rhea 11599; KEGG R00965; MetaNetX MNXR102190

8. (S)-Dihydroorotateoxygen oxidoreductase, EC 1.3.3.1
   (S)-dihydroorotate + O2 → Hydrogen peroxide + Orotate  (cytosol)
   Genes: 518636.5.peg.2803 and 518636.5.peg.2804 and 518636.5.peg.850
   MetaNetX MNXR1569

9. Uridine Kinase (ATP:Uridine), EC 2.7.1.213, 2.7.1.48
   ATP + Uridine → ADP + proton + UMP  (cytosol)
   Genes: 518636.5.peg.4140 or 518636.5.peg.5497
   KEGG R00964; MetaNetX MNXR105162

10. uridine kinase (GTP:Uridine), EC 2.7.1.48
   GTP + Uridine → GDP + proton + UMP  (cytosol)
   Genes: 518636.5.peg.4140 or 518636.5.peg.5497
   KEGG R00968; MetaNetX MNXR105163

11. uridine kinase (ITP:Uridine), EC 2.7.1.48
   ITP(3-) + Uridine → proton + IDP(3-) + UMP  (cytosol)
   Genes: 518636.5.peg.4140 or 518636.5.peg.5497
   KEGG R00970; MetaNetX MNXR105164

12. yUMP synthetase, EC 4.2.1.70
   alpha-D-Ribose 5-phosphate + uracil ⇌ Water + Pseudouridine 5-phosphate  (cytosol)
   Genes: (518636.5.peg.2614 and 518636.5.peg.4022) or (518636.5.peg.2614 and 518636.5.peg.786) or (518636.5.peg.3217 and 518636.5.peg.3344 and 518636.5.peg.4639) or (518636.5.peg.3217 and 518636.5.peg.3344 and 518636.5.peg.4996)
   MetaNetX MNXR70083